L-valine biosynthesis in Drechslerella stenobrocha 248

Class: Amino-acid biosynthesis. Proteins placed by automatic annotation (unreviewed entries).

Sub-pathway: L-valine from pyruvate
Step 1 of 4: acetolactate synthase (EC 2.2.1.6). Genes: DRE_07306 (W7HUS8)
  2 pyruvate + H(+) = (2S)-2-acetolactate + CO2 [RHEA:25249]
Step 3 of 4: dihydroxy-acid dehydratase (EC 4.2.1.9). Genes: DRE_03748 (W7HSJ7)
  (2R)-2,3-dihydroxy-3-methylbutanoate = 3-methyl-2-oxobutanoate + H2O [RHEA:24809]
  (2R,3R)-2,3-dihydroxy-3-methylpentanoate = (S)-3-methyl-2-oxopentanoate + H2O [RHEA:27694]
Step 3 of 4: dihydroxy-acid dehydratase (EC 4.2.1.9). Genes: DRE_01458 (W7HI78)
  (2R,3R)-2,3-dihydroxy-3-methylpentanoate = (S)-3-methyl-2-oxopentanoate + H2O [RHEA:27694]
  (2R)-2,3-dihydroxy-3-methylbutanoate = 3-methyl-2-oxobutanoate + H2O [RHEA:24809]

Not placed at a step:
Other members. Genes: DRE_05060 (W7I0H4), DRE_04062 (W7IBX6)
